Nitrospira sp. isolate NOB03 (Dengtongchu/Genome-metabolic-model): Nitrogen metabolism
Organism: Nitrospira sp.
16 reactions and 14 genes.
The model file names no subsystems; reactions are grouped by the subsystem or pathway that their identifiers have in BiGG, VMH, KEGG or MetaCyc, so a group may be only a fragment of its pathway.

1. Agmatine deaminase, EC 3.5.3.12
   Agmatine + H2O -> N-Carbamoylputrescine + Ammonium  (cytosol)

2. N-carbamoylputrescine amidohydrolase
   N-Carbamoylputrescine + 2 H2O + H+ -> Bicarbonate + Ammonium + Putrescine  (cytosol)
   Genes: MEX5216699_1

3. Cyanate aminohydrolase, EC 4.2.1.104
   Cyanate + 3 H+ + Bicarbonate -> 2 CO2 + Ammonium  (cytosol)
   Genes: MEX5219443_1

4. Urea carboxylase, EC 6.3.4.6
   ATP + Bicarbonate + Urea <-> ADP + Allophanate + H+ + Phosphate  (cytosol)
   Genes: MEX5216909_1

5. Allophanate hydrolase, EC 3.5.1.54
   Allophanate + H2O + 3 H+ -> 2 CO2 + 2 Ammonium  (cytosol)
   Genes: MEX5216907_1 and MEX5216909_1

6. Allantoinase, EC 3.5.2.5
   Allantoin + H2O -> Allantoate + H+  (cytosol)
   Genes: MEX5216532_1

7. Glycine cleavage system, cytosol, EC 1.4.4.2, 1.8.1.4, 2.1.2.10
   CO2 + 5,10-Methylenetetrahydrofolate + NADH + Ammonium -> Glycine + NAD+ + 5,6,7,8-Tetrahydrofolate  (cytosol)
   Genes: MEX5218233_1

8. Ferredoxin-nitrate reductase, EC 1.7.7.2
   2 Reduced ferredoxin + 2 H+ + Nitrate -> 2 Oxidized ferredoxin + H2O + Nitrite  (cytosol)
   Genes: MEX5217680_1

9. Nitrite Reductase (NADPH), EC 1.7.1.4
   5 H+ + 3 NADPH + Nitrite -> 2 H2O + 3 NADP+ + Ammonium  (cytosol)
   Genes: MEX5217782_1

10. Nitrite reductase (NADH)
   4 H+ + 3 NADH + Nitrite -> H2O + 3 NAD+ + Ammonium hydroxide  (cytosol)
   Genes: MEX5217782_1

11. Nitrite reductase (NADPH), EC 1.7.1.4
   4 H+ + 3 NADPH + Nitrite -> H2O + 3 NADP+ + Ammonium hydroxide  (cytosol)
   Genes: MEX5217782_1

12. Nitrate reductase (NADH), EC 1.7.1.1, 1.7.1.2
   H+ + NADH + Nitrate -> H2O + NAD+ + Nitrite  (cytosol)
   Genes: MEX5217680_1

13. Nitrate reductase (Ubiquinol-8)
   Nitrate [periplasm] + Ubiquinol-8 [cytosol] -> H2O [periplasm] + Nitrite [periplasm] + Ubiquinone-8 [cytosol]
   Genes: MEX5217680_1 or (MEX5216727_1 and MEX5217680_1 and MEX5219298_1) or (MEX5216717_1 and MEX5216727_1 and MEX5217680_1 and MEX5219298_1)

14. Nitrate reductase (Menaquinol-8) (periplasm), EC 1.7.99.4
   Menaquinol 8 [cytosol] + Nitrate [periplasm] -> H2O [periplasm] + Menaquinone 8 [cytosol] + Nitrite [periplasm]
   Genes: MEX5217680_1 or (MEX5216717_1 and MEX5217680_1)

15. Nitrate reductase (Cytochrome c) periplasmic
   2 Ferrocytochrome C [cytosol] + 4 H+ [cytosol] + Nitrate [cytosol] -> 2 Ferricytochrome c [cytosol] + H2O [cytosol] + 2 H+ [periplasm] + Nitrite [cytosol]
   Genes: MEX5220111_1 or (MEX5220110_1 and MEX5220111_1)

16. Ureidoglycolate hydrolase, EC 3.5.1.116, 3.5.3.19
   H2O + 2 H+ + (-)-Ureidoglycolate -> CO2 + Glyoxylate + 2 Ammonium  (cytosol)
   Genes: MEX5216902_1